A KEGG organism pathway
Organism: Dokdonia sp. 4H-3-7-5 (Prokaryotes > Bacteria > Bacteroidota > Dokdonia)
Genes are placed on KEGG's reference pathway by orthology. The organism may not use every step.

[Genes]
  Krodi_1079: single-stranded-DNA-specific exonuclease RecJ [K07462; EC 3.1.-.-]
  Krodi_0902: single-strand binding protein [K03111]
  Krodi_1381: single-strand binding protein [K03111]
  Krodi_0471: DNA replication and repair protein RecF [K03629]
  Krodi_1307: DNA repair protein RecO [K03584]
  Krodi_0406: recombination protein RecR [K06187]
  Krodi_1072: recA protein [K03553]
  Krodi_0680: DNA polymerase I [K02335; EC 2.7.7.7]
  Krodi_1571: Holliday junction DNA helicase RuvA [K03550]
  Krodi_1563: Holliday junction DNA helicase RuvB [K03551; EC 5.6.2.4]
  Krodi_1412: crossover junction endodeoxyribonuclease RuvC [K01159; EC 3.1.21.10]
  Krodi_2902: ATP-dependent DNA helicase RecG [K03655; EC 5.6.2.4]
  Krodi_0851: DNA polymerase III, alpha subunit [K02337; EC 2.7.7.7]
  Krodi_2917: DNA polymerase III, beta subunit [K02338; EC 2.7.7.7]
  Krodi_2876: DNA polymerase III, subunits gamma and tau [K02343; EC 2.7.7.7]
  Krodi_0081: DNA polymerase III, delta subunit [K02340; EC 2.7.7.7]
  Krodi_1178: DNA polymerase III subunit delta' [K02341; EC 2.7.7.7]
  Krodi_0950: DNA polymerase III, epsilon subunit [K02342; EC 2.7.7.7]
  Krodi_2713: DNA polymerase III, epsilon subunit [K02342; EC 2.7.7.7]
  Krodi_0401: Exonuclease RNase T and DNA polymerase III [K02342; EC 2.7.7.7]
  Krodi_0412: DNA polymerase III, epsilon subunit [K02342; EC 2.7.7.7]
  Krodi_2329: Excinuclease ABC C subunit domain protein [K02342; EC 2.7.7.7]
  Krodi_2599: primosomal protein N' [K04066; EC 5.6.2.4]

Name of this pathway: Homologous recombination - Dokdonia sp. 4H-3-7-5
KEGG pathway kdi03440
Class: Genetic Information Processing > Replication and repair
